A KEGG organism pathway
Organism: Parabacteroides goldsteinii (Prokaryotes > Bacteria > Bacteroidota > Parabacteroides)
Derived from the reference map by orthology, which does not show that the pathway is active here.

## Reactions
- L-Glutamate => L-Glutamyl 5-phosphate. ATP + L-Glutamate <=> ADP + L-Glutamyl 5-phosphate (R00239, EC 2.7.2.11). Catalysed by glutamate 5-kinase: proB (K6V26_00885).
- L-Glutamyl 5-phosphate => L-Glutamate 5-semialdehyde. L-Glutamate 5-semialdehyde + Orthophosphate + NADP+ <=> L-Glutamyl 5-phosphate + NADPH + H+ (R03313, EC 1.2.1.41). Catalysed by glutamate-5-semialdehyde dehydrogenase: K6V26_00880.

This pathway is Carbapenem biosynthesis - Parabacteroides goldsteinii.
KEGG pathway pgol00332
Class: Metabolism > Biosynthesis of other secondary metabolites
